Glycine, serine, alanine, and threonine metabolism in Bacillus massilioanorexius AP8
Subsystem of AGORA2 Bacillus massilioanorexius AP8, a genome-scale metabolic model of Bacillus massilioanorexius AP8, version 2.01. It holds 22 reactions and 23 genes.

1. aspartate kinase, irreversible
   L-aspartate + ATP => 4-Phospho-L-aspartate + ADP  (cytosol)
   Genes: BN349_RS10425 or BN349_RS16885

2. aspartate-semialdehyde dehydrogenase, EC 1.2.1.11
   L-Aspartate 4-semialdehyde + NADP+ + phosphate <=> 4-Phospho-L-aspartate + H+ + NADPH  (cytosol)
   Genes: BN349_RS10430
   MetaNetX MNXR832

3. pro-D[c]:oxygen oxidoreductase (deaminating), EC 1.4.3.3
   O2 + D-proline => 1-pyrroline-2-carboxylate + Hydrogen peroxide + H+  (cytosol)
   Genes: BN349_RS07845
   MetaNetX MNXR68756

4. glycerate dehydrogenase, EC 1.1.1.29
   H+ + 3-hydroxypyruvate + NADH <=> D-glycerate + NAD+  (cytosol)
   Genes: BN349_RS18685
   MetaNetX MNXR2769

5. Glycerate dehydrogenase (NADP), EC 1.1.1.79, 1.1.1.81
   H+ + 3-hydroxypyruvate + NADPH <=> D-glycerate + NADP+  (cytosol)
   Genes: BN349_RS18685
   MetaNetX MNXR3016

6. homoserine dehydrogenase (NADH), EC 1.1.1.3
   L-homoserine + NAD+ <=> L-Aspartate 4-semialdehyde + H+ + NADH  (cytosol)
   Genes: BN349_RS18300
   MetaNetX MNXR3044

7. homoserine dehydrogenase (NADPH), EC 1.1.1.3
   L-homoserine + NADP+ <=> L-Aspartate 4-semialdehyde + H+ + NADPH  (cytosol)
   Genes: BN349_RS18300
   MetaNetX MNXR3045

8. homoserine kinase, EC 2.7.1.39
   ATP + L-homoserine => ADP + H+ + O-phosphonato-L-homoserine(2-)  (cytosol)
   Genes: BN349_RS18290 or BN349_RS08170
   Rhea 13988; KEGG R01771; MetaNetX MNXR100737

9. Threonine Synthase, EC 4.2.3.1
   H2O + O-phosphonato-L-homoserine(2-) => phosphate + L-threonine  (cytosol)
   Genes: BN349_RS18295
   KEGG R01466; MetaNetX MNXR104846

10. L-threonine dehydrogenase, EC 1.1.1.103
   NAD+ + L-threonine => L-2-amino-3-oxobutanoic acid + H+ + NADH  (cytosol)
   Genes: BN349_RS10295
   MetaNetX MNXR69968

11. glycine C-acetyltransferase, EC 2.3.1.29
   Acetyl-CoA + Glycine <=> L-2-amino-3-oxobutanoic acid + CoA  (cytosol)
   Genes: BN349_RS10290
   MetaNetX MNXR69171

12. L-Threonine Deaminase, EC 4.3.1.19
   L-threonine => 2-Oxobutanoate + Ammonium  (cytosol)
   Genes: BN349_RS08560
   KEGG R00996; MetaNetX MNXR104714

13. 3-Phospho-D-glycerateNAD+ 2-oxidoreductase, EC 1.1.1.95
   3-Phospho-D-glycerate + NAD+ <=> 3-phosphonatooxypyruvate(3-) + H+ + NADH  (cytosol)
   Genes: BN349_RS09540
   MetaNetX MNXR4184

14. Phosphoserine Transaminase, EC 2.6.1.52
   3-phosphonatooxypyruvate(3-) + L-glutamate => 2-Oxoglutarate + O-Phospho-L-serine  (cytosol)
   Genes: BN349_RS00925
   Rhea 14332; KEGG R04173; MetaNetX MNXR103225

15. Phosphoserine Phosphatase (L-Serine), EC 3.1.3.3
   H2O + O-Phospho-L-serine => phosphate + L-serine  (cytosol)
   Genes: BN349_RS20150
   Rhea 21211; KEGG R00582; MetaNetX MNXR103260

16. Glycine Hydroxymethyltransferase, Reversible, EC 2.1.2.1
   L-serine + 5,6,7,8-Tetrahydrofolate <=> Glycine + H2O + 5,10-Methylenetetrahydrofolate  (cytosol)
   Genes: BN349_RS15315
   Rhea 15484; KEGG R00945; MetaNetX MNXR100142

17. glycine-cleavage complex, EC 1.4.4.2
   Glycine + H+ + Lipoylprotein => S-Aminomethyldihydrolipoylprotein + CO2  (cytosol)
   Genes: BN349_RS11875 or BN349_RS11880
   MetaNetX MNXR55549

18. glycine cleavage complex, EC 2.1.2.10
   S-Aminomethyldihydrolipoylprotein + 5,6,7,8-Tetrahydrofolate => Dihydrolipolprotein + 5,10-Methylenetetrahydrofolate + Ammonium  (cytosol)
   Genes: BN349_RS18475 and BN349_RS11885
   MetaNetX MNXR82977

19. glycine-cleavage complex, EC 1.8.1.4
   Dihydrolipolprotein + NAD+ => H+ + Lipoylprotein + NADH  (cytosol)
   Genes: (BN349_RS18475 and unknown gene) or (BN349_RS11875 and BN349_RS11880 and BN349_RS18475)
   MetaNetX MNXR2572

20. phosphoserine phosphatase (d_Serine), EC 3.1.3.3
   H2O + D-O-Phosphoserine => phosphate + D-serine  (cytosol)
   Genes: BN349_RS20150
   MetaNetX MNXR4485

21. d_Serine deaminase, EC 4.3.1.18
   D-serine => Ammonium + Pyruvate  (cytosol)
   Genes: BN349_RS06965
   MetaNetX MNXR84189

22. sarcosine oxidase, EC 1.5.3.1
   H2O + O2 + Sarcosine => formaldehyde + Glycine + Hydrogen peroxide  (cytosol)
   Genes: unknown gene and (BN349_RS07860 or BN349_RS07865)
   MetaNetX MNXR4772

Genes: BN349_RS10430, BN349_RS10425, BN349_RS16885, BN349_RS07845, BN349_RS11875, BN349_RS11880, BN349_RS18475, BN349_RS11885, BN349_RS15315, BN349_RS10290, BN349_RS18685, BN349_RS18300, BN349_RS18290, BN349_RS08170, BN349_RS09540, BN349_RS00925, BN349_RS20150, BN349_RS07860, BN349_RS07865, BN349_RS06965, BN349_RS10295, BN349_RS08560, BN349_RS18295